Polypeptide chain elongation in Eikenella longinqua

Class: Protein biosynthesis. Proteins placed by automatic annotation (unreviewed entries).

Other members. Genes: efp (A7P95_06150, A0A1A9RXS1)
